Organism: Pseudomonas linyingensis. Proteins placed by automatic annotation (unreviewed entries).

Sub-pathway: (S)-tetrahydrodipicolinate from L-aspartate
Step 1 of 4: aspartate kinase (EC 2.7.2.4). Genes: SAMN05216201_11592 (A0A1H7B432)
  L-aspartate + ATP = 4-phospho-L-aspartate + ADP [RHEA:23776]
Step 2 of 4: aspartate-semialdehyde dehydrogenase (EC 1.2.1.11). Genes: asd (SAMN05216201_10613, A0A1H6XEP3)
  L-aspartate 4-semialdehyde + phosphate + NADP(+) = 4-phospho-L-aspartate + NADPH + H(+) [RHEA:24284]
Step 3 of 4: 4-hydroxy-tetrahydrodipicolinate synthase (EC 4.3.3.7). Genes: dapA (SAMN05216201_11559, A0A1H7BEW9)
  L-aspartate 4-semialdehyde + pyruvate = (2S,4S)-4-hydroxy-2,3,4,5-tetrahydrodipicolinate + H2O + H(+) [RHEA:34171]
Step 4 of 4: 4-hydroxy-tetrahydrodipicolinate reductase (EC 1.17.1.8). Genes: dapB (SAMN05216201_10460, A0A1H6VFX4)
  (S)-2,3,4,5-tetrahydrodipicolinate + NADP(+) + H2O = (2S,4S)-4-hydroxy-2,3,4,5-tetrahydrodipicolinate + NADPH + H(+) [RHEA:35331]
  (S)-2,3,4,5-tetrahydrodipicolinate + NAD(+) + H2O = (2S,4S)-4-hydroxy-2,3,4,5-tetrahydrodipicolinate + NADH + H(+) [RHEA:35323]

Sub-pathway: LL-2,6-diaminopimelate from (S)-tetrahydrodipicolinate (succinylase route)
Step 1 of 3: 2,3,4,5-tetrahydropyridine-2,6-dicarboxylate N-succinyltransferase (EC 2.3.1.117). Genes: dapD (SAMN05216201_12819, A0A1H7CYD6)
  (S)-2,3,4,5-tetrahydrodipicolinate + succinyl-CoA + H2O = (S)-2-succinylamino-6-oxoheptanedioate + CoA [RHEA:17325]
Step 3 of 3: succinyl-diaminopimelate desuccinylase (EC 3.5.1.18). Genes: dapE (SAMN05216201_12814, A0A1H7CUE9)
  N-succinyl-(2S,6S)-2,6-diaminopimelate + H2O = (2S,6S)-2,6-diaminopimelate + succinate [RHEA:22608]

Sub-pathway: DL-2,6-diaminopimelate from LL-2,6-diaminopimelate
Step 1 of 1: diaminopimelate epimerase (EC 5.1.1.7). Genes: dapF (SAMN05216201_11417, A0A1H7AQS1)
  (2S,6S)-2,6-diaminopimelate = meso-2,6-diaminopimelate [RHEA:15393]

Sub-pathway: L-lysine from DL-2,6-diaminopimelate
Step 1 of 1: diaminopimelate decarboxylase (EC 4.1.1.20). Genes: lysA (SAMN05216201_11418, A0A1H7AQK7)
  meso-2,6-diaminopimelate + H(+) = L-lysine + CO2 [RHEA:15101]

Pathway: L-lysine biosynthesis via DAP pathway (amino-acid biosynthesis) in Pseudomonas linyingensis.
